MapMan bin: RNA biosynthesis > RNA polymerase III-dependent transcription > TFIIIc transcription factor complex > promotor-binding component TFC3
Species: Aquilegia oxysepala
Database: MapMan bin assignment (PLAZA 5.0)
Identifier: 15.4.4.3
Parent bin: RNA biosynthesis > RNA polymerase III-dependent transcription > TFIIIc transcription factor complex

Genes assigned to this bin (3):
- Aqoxy4G01956
- Aqoxy7G01394
- Aqoxy4G01957
